Srp14
Organism: Rattus norvegicus (translated from human by orthology)
Identifier: A0A8I5Y6U5

Regulation collected from pathway and interaction resources:
- Srp68 activates Srp14 [HINT, Wang; PMID 33961781, 35271311]
- Signalling regulators without a cited paper, each activates Srp14: F7F875, Srp19, Srp54, Srp72 [Wang]
- A0A0G2JSI8 regulates transcription of Srp14 [HTRIdb; PMID 20610535]
- E2f4 regulates transcription of Srp14 [HTRIdb; PMID 17531812]
- Binding partners, no direction known: A6JGK9 [BioGRID, DIP, HINT, HPRD, HuRI, IntAct, Lit-BM-17, SPIKE; PMID 11089964, 2153922, 25336584, 26585389, 33961781, 34020957, 35271311, 30021884, 32296183, 23221635]; Nsfl1c [HPRD, SPIKE; PMID 16169070]